TCA cycle in Gracilibacillus salitolerans SCU50

Genome GCF_009650095.1 (Bacilli); 12 of 16 orthologous groups present.

- GltA, Citrate synthase (COG0372; EC 2.3.3.16): GI584_RS10765 (WP_153791233.1, 366 aa), GI584_RS15100 (WP_153791726.1, 371 aa)
  oxaloacetate + acetyl-CoA + H2O = citrate + CoA + H(+)
- AcnA, Aconitase A (COG1048; EC 4.2.1.3): GI584_RS09960 (WP_100360836.1, 644 aa), GI584_RS11665 (WP_153791333.1, 900 aa)
  citrate = D-threo-isocitrate
- Icd, Isocitrate dehydrogenase (COG0538; EC 1.1.1.42): GI584_RS15095 (WP_100359941.1, 421 aa)
  D-threo-isocitrate + NADP(+) = 2-oxoglutarate + CO2 + NADPH
- LeuB, Isocitrate dehydrogenase (COG0473; EC 1.1.1.42): GI584_RS10050 (WP_153791152.1, 355 aa)
  D-threo-isocitrate + NADP(+) = 2-oxoglutarate + CO2 + NADPH
- SucA, 2-oxoglutarate dehydrogenase complex, dehydrogenase (E1) component (COG0567; EC 1.2.4.2): GI584_RS17800 (WP_153792054.1, 956 aa)
  N(6)-[(R)-lipoyl]-L-lysyl-[protein] + 2-oxoglutarate + H(+) = N(6)-[(R)-S(8)-succinyldihydrolipoyl]-L-lysyl-[protein] + CO2
- SucD, Succinyl-CoA synthetase, alpha subunit (COG0074; EC 6.2.1.5): GI584_RS10995 (WP_153791259.1, 300 aa)
  succinate + ATP + CoA = succinyl-CoA + ADP + phosphate
- SucC, Succinyl-CoA synthetase, beta subunit (COG0045; EC 6.2.1.5): GI584_RS10990 (WP_100360638.1, 388 aa)
  succinate + ATP + CoA = succinyl-CoA + ADP + phosphate
- SdhA, Succinate dehydrogenase, flavoprotein subunit (COG1053; EC 1.3.5.1): GI584_RS14830 (WP_100359980.1, 583 aa)
  a quinone + succinate = fumarate + a quinol
- SdhB/FrdB, Succinate dehydrogenase, Fe-S protein subunit (COG0479; EC 1.3.5.1): GI584_RS12250 (WP_153791409.1, 246 aa), GI584_RS14825 (WP_100359981.1, 253 aa)
  a quinone + succinate = fumarate + a quinol
- FumC, Fumarase hydratase, class II (COG0114; EC 4.2.1.2): GI584_RS17535 (WP_100359505.1, 461 aa)
  (S)-malate = fumarate + H2O
- Mdh, Malate dehydrogenase (COG0039; EC 1.1.1.37): GI584_RS08940 (WP_153791020.1, 320 aa)
  (S)-malate + NAD(+) = oxaloacetate + NADH + H(+)
- AllD, Malate dehydrogenase (COG2055; EC 1.1.1.37): GI584_RS19580 (WP_153793025.1, 363 aa)
  (S)-malate + NAD(+) = oxaloacetate + NADH + H(+)
Not found in this genome: AcnB (COG1049), IcdM (COG2838), TtdA (COG1951), FumA (COG1838)
